L-methionine biosynthesis via de novo pathway in Tepidicella xavieri

Class: Amino-acid biosynthesis. Proteins placed by automatic annotation (unreviewed entries).

Sub-pathway: L-homoserine from L-aspartate
Step 1 of 3: aspartate kinase (EC 2.7.2.4). Genes: DFR43_102211 (A0A4R6UHX4)
  L-aspartate + ATP = 4-phospho-L-aspartate + ADP [RHEA:23776]
Step 2 of 3: aspartate-semialdehyde dehydrogenase (EC 1.2.1.11). Genes: DFR43_10981 (A0A4R6U811)
  L-aspartate 4-semialdehyde + phosphate + NADP(+) = 4-phospho-L-aspartate + NADPH + H(+) [RHEA:24284]

Sub-pathway: O-succinyl-L-homoserine from L-homoserine
Step 1 of 1: homoserine O-succinyltransferase (EC 2.3.1.46). Genes: metXS (DFR43_12040, A0A4R6U713)
  L-homoserine + succinyl-CoA = O-succinyl-L-homoserine + CoA [RHEA:22008]

Sub-pathway: L-homocysteine from O-succinyl-L-homoserine
Step 1 of 1. Genes: metZ (DFR43_10469, A0A4V3D6H3)
  O-succinyl-L-homoserine + hydrogen sulfide = L-homocysteine + succinate [RHEA:27826]

Sub-pathway: L-methionine from L-homocysteine (MetH route)
Step 1 of 1: methionine synthase (EC 2.1.1.13). Genes: DFR43_1014 (A0A4R6UGH4)
  (6S)-5-methyl-5,6,7,8-tetrahydrofolate + L-homocysteine = (6S)-5,6,7,8-tetrahydrofolate + L-methionine [RHEA:11172]

Not placed at a step:
Other members. Genes: DFR43_10878 (A0A4R6UE79)
